Photosynthesis > photophosphorylation > cytochrome b6/f complex > assembly > CCB cytochrome b6 maturation system (system IV)
Zea mays, MapMan bin assignment (PLAZA 5.0)

Identifier: 1.1.2.9.1
Parent bin: Photosynthesis > photophosphorylation > cytochrome b6/f complex > assembly
Child terms with annotated genes: Photosynthesis > photophosphorylation > cytochrome b6/f complex > assembly > CCB cytochrome b6 maturation system (system IV) > assembly factor (CCB1) (1); Photosynthesis > photophosphorylation > cytochrome b6/f complex > assembly > CCB cytochrome b6 maturation system (system IV) > assembly factor (CCB2) (1); Photosynthesis > photophosphorylation > cytochrome b6/f complex > assembly > CCB cytochrome b6 maturation system (system IV) > assembly factor (CCB3) (1); Photosynthesis > photophosphorylation > cytochrome b6/f complex > assembly > CCB cytochrome b6 maturation system (system IV) > assembly factor (CCB4) (1)

Photosynthesis > photophosphorylation > cytochrome b6/f complex > assembly > CCB cytochrome b6 maturation system (system IV) > assembly factor (CCB1) (1):
LOC100278550

Photosynthesis > photophosphorylation > cytochrome b6/f complex > assembly > CCB cytochrome b6 maturation system (system IV) > assembly factor (CCB2) (1):
LOC100194324

Photosynthesis > photophosphorylation > cytochrome b6/f complex > assembly > CCB cytochrome b6 maturation system (system IV) > assembly factor (CCB3) (1):
LOC100382482

Photosynthesis > photophosphorylation > cytochrome b6/f complex > assembly > CCB cytochrome b6 maturation system (system IV) > assembly factor (CCB4) (1):
- LOC109943949 (protein COFACTOR ASSEMBLY OF COMPLEX C SUBUNIT B CCB4, chloroplastic)
